A KEGG organism pathway
Organism: Pelobacter propionicus (Prokaryotes > Bacteria > Thermodesulfobacteriota > Pelobacter)
Projected from a reference pathway through KEGG orthologs, so not all of it need apply to this organism.

[Reaction sequence 1 (genes listed for only part of it)]
Step 1: GTP => 2,5-Diamino-6-(5-phospho-D-ribosylamino)pyrimidin-4(3H)-one. GTP + 4 H2O <=> Formate + 2,5-Diamino-6-(5-phospho-D-ribosylamino)pyrimidin-4(3H)-one + 2 Orthophosphate (R00425, EC 3.5.4.25). Catalysed by 3,4-dihydroxy 2-butanone 4-phosphate synthase / GTP cyclohydrolase II: Ppro_1652.
Step 2: 2,5-Diamino-6-(5-phospho-D-ribosylamino)pyrimidin-4(3H)-one => 5-Amino-6-(5'-phosphoribosylamino)uracil. 2,5-Diamino-6-(5-phospho-D-ribosylamino)pyrimidin-4(3H)-one + H2O <=> 5-Amino-6-(5'-phosphoribosylamino)uracil + Ammonia (R03459, EC 3.5.4.26). Catalysed by diaminohydroxyphosphoribosylaminopyrimidine deaminase / 5-amino-6-(5-phosphoribosylamino)uracil reductase: Ppro_1596.
Step 3: 5-Amino-6-(5'-phosphoribosylamino)uracil => 5-Amino-6-(5'-phospho-D-ribitylamino)uracil. 5-Amino-6-(5'-phospho-D-ribitylamino)uracil + NADP+ <=> 5-Amino-6-(5'-phosphoribosylamino)uracil + NADPH + H+ (R03458, EC 1.1.1.193). Catalysed by diaminohydroxyphosphoribosylaminopyrimidine deaminase / 5-amino-6-(5-phosphoribosylamino)uracil reductase: Ppro_1596.
Step 4: 5-Amino-6-(5'-phospho-D-ribitylamino)uracil => 5-Amino-6-(1-D-ribitylamino)uracil. Reaction R07280. No gene is listed for this step.
Step 5: New starting compound: D-Ribulose 5-phosphate => L-3,4-Dihydroxybutan-2-one 4-phosphate. D-Ribulose 5-phosphate <=> L-3,4-Dihydroxybutan-2-one 4-phosphate + Formate (R07281, EC 4.1.99.12). Catalysed by 3,4-dihydroxy 2-butanone 4-phosphate synthase: Ppro_0312; 3,4-dihydroxy 2-butanone 4-phosphate synthase / GTP cyclohydrolase II: Ppro_1652.
Step 6: 5-Amino-6-(1-D-ribitylamino)uracil + L-3,4-Dihydroxybutan-2-one 4-phosphate => 6,7-Dimethyl-8-(D-ribityl)lumazine. 5-Amino-6-(1-D-ribitylamino)uracil + L-3,4-Dihydroxybutan-2-one 4-phosphate <=> 6,7-Dimethyl-8-(D-ribityl)lumazine + 2 H2O + Orthophosphate (R04457, EC 2.5.1.78). Catalysed by 6,7-dimethyl-8-ribityllumazine synthase: Ppro_1296.
Step 7: 6,7-Dimethyl-8-(D-ribityl)lumazine => Riboflavin. 2 6,7-Dimethyl-8-(D-ribityl)lumazine <=> Riboflavin + 5-Amino-6-(1-D-ribitylamino)uracil (R00066, EC 2.5.1.9). Catalysed by riboflavin synthase: Ppro_1595.
Step 8: Riboflavin => FMN. ATP + Riboflavin <=> ADP + FMN (R00549, EC 2.7.1.26). Catalysed by riboflavin kinase / FMN adenylyltransferase: Ppro_2517.
Step 9: FMN => FAD. ATP + FMN <=> Diphosphate + FAD (R00161, EC 2.7.7.2). Catalysed by riboflavin kinase / FMN adenylyltransferase: Ppro_2517.

[Further reactions]
- Dimethylallyl phosphate + Reduced FMN => Prenylated FMNH2. Dimethylallyl phosphate + Reduced FMN <=> Prenylated FMNH2 + Orthophosphate (R11225, EC 2.5.1.129). Catalysed by flavin prenyltransferase: Ppro_0289.

This pathway is Riboflavin metabolism - Pelobacter propionicus.
KEGG pathway ppd00740
Class: Metabolism > Metabolism of cofactors and vitamins
